Intestinal Ischemia
Mus musculus, Rat Genome Database disease ontology annotations

A hypoperfusion of the blood through the intestine caused by a pathologic constriction or obstruction of its blood vessels, or an absence of blood circulation.

Identifier: DOID:9004663
Synonyms: intestine ischemia
Parent terms: is a ischemia; is a intestinal disease
Child terms with annotated genes: Intestinal Reperfusion Injury (43)
Evidence codes: ISO sequence orthology

Genes annotated directly (4):
- Adm (adrenomedullin): ISO PMID:17263982
- Cfh (complement component factor h): ISO PMID:17263982
- Gch1 (GTP cyclohydrolase 1): ISO PMID:32562786
- Npy (neuropeptide Y): ISO PMID:23622727

Further genes annotated to more specific terms (43):
Ace, Agt, Ahr, Atp5f1d, Casp3, Casp9, Ccl2, Cd14, Cldn1, Cldn3, Cldn5, Crp, Csf3, Cyp1a2, F7, Fasl, Gpt, Hmgb1, Hmox1, Hp, Icam1, Il6, Jak2, Lbp, Mbl2,
Mir155, Mir21a, Nfkbia, Nos3, Nqo1, Nr1h4, Parg, Ppp1r15a, Proc, Rela, Serpinc1, Serpine1, Socs1, Tnf, Traf6, Trem1, Vwf, Xdh
